Organism: Frankliniella occidentalis. Proteins placed by automatic annotation (unreviewed entries).

Sub-pathway: 5-aminolevulinate from glycine
Step 1 of 1: 5-aminolevulinate synthase (EC 2.3.1.37). Genes: LOC113204637 (A0A6J1S357)
  succinyl-CoA + glycine + H(+) = 5-aminolevulinate + CO2 + CoA [RHEA:12921]

Sub-pathway: coproporphyrinogen-III from 5-aminolevulinate
Step 1 of 4: porphobilinogen synthase (EC 4.2.1.24). Genes: LOC113208637 (A0A6J1SKP6)
  2 5-aminolevulinate = porphobilinogen + 2 H2O + H(+) [RHEA:24064]
Step 3 of 4: uroporphyrinogen-III synthase (EC 4.2.1.75). Genes: LOC113208605 (A0A6J1SL31)
  hydroxymethylbilane = uroporphyrinogen III + H2O [RHEA:18965]
Step 4 of 4: uroporphyrinogen decarboxylase (EC 4.1.1.37). Genes: LOC113212486 (A0A6J1T8J3)
  uroporphyrinogen III + 4 H(+) = coproporphyrinogen III + 4 CO2 [RHEA:19865]

Sub-pathway: protoporphyrin-IX from protoporphyrinogen-IX
Step 1 of 1: protoporphyrinogen oxidase (EC 1.3.3.4). Genes: LOC113205598 (A0A6J1S7Q0)
  protoporphyrinogen IX + 3 O2 = protoporphyrin IX + 3 H2O2 [RHEA:25576]

Not placed at a step:
Other members. Genes: LOC113204387 (A0A6J1S7Z5), LOC113207590 (A0A6J1SL07)

Pathway: protoporphyrin-IX biosynthesis (porphyrin-containing compound metabolism) in Frankliniella occidentalis.
